L-serine biosynthesis in Streptococcus anginosus subsp. whileyi CCUG 39159

Class: Amino-acid biosynthesis. Proteins placed by automatic annotation (unreviewed entries).

Sub-pathway: L-serine from 3-phospho-D-glycerate
Step 3 of 3: phosphoserine phosphatase (EC 3.1.3.3). Genes: serB (HMPREF1043_1226, I0SHV5)
  O-phospho-D-serine + H2O = D-serine + phosphate [RHEA:24873]
  O-phospho-L-serine + H2O = L-serine + phosphate [RHEA:21208]
